Pathway: Glycolysis / Gluconeogenesis - Xanthomonas cerealis
KEGG pathway xcs00010
Organism: Xanthomonas cerealis (Prokaryotes > Bacteria > other Gammaproteobacteria > Xanthomonas)
Genes are placed on KEGG's reference pathway by orthology. The organism may not use every step.
Only part of this genome's gene assignments is listed here.
Class: Metabolism > Carbohydrate metabolism

Glycolysis is the process of converting glucose into pyruvate and generating small amounts of ATP (energy) and NADH (reducing power). It is a central pathway that produces important precursor metabolites: six-carbon compounds of glucose-6P and fructose-6P and three-carbon compounds of glycerone-P, glyceraldehyde-3P, glycerate-3P, phosphoenolpyruvate, and pyruvate. Acetyl-CoA, another important precursor metabolite, is produced by oxidative decarboxylation of pyruvate. When the enzyme genes of this pathway are examined in completely sequenced genomes, the reaction steps of three-carbon compounds from glycerone-P to pyruvate form a conserved core module, which is found in almost all organisms and which sometimes contains operon structures in bacterial genomes. Gluconeogenesis is a synthesis pathway of glucose from noncarbohydrate precursors. It is essentially a reversal of glycolysis with minor variations of alternative paths.

Glycolysis (Embden-Meyerhof pathway), glucose => pyruvate (module M00001, complete in this genome):
Step 1: alpha-D-Glucose => alpha-D-Glucose 6-phosphate. ATP + alpha-D-Glucose <=> ADP + alpha-D-Glucose 6-phosphate (R01786, EC 2.7.1.2). Catalysed by glucokinase: KHA79_12075.
Step 2: alpha-D-Glucose 6-phosphate <=> D-Fructose 6-phosphate (R13199, EC 5.3.1.9). Catalysed by glucose-6-phosphate isomerase: pgi (KHA79_08125).
Step 3: D-Fructose 6-phosphate => D-Fructose 1,6-bisphosphate. Reaction R00756 or R05805.
Step 4: D-Fructose 1,6-bisphosphate <=> Glycerone phosphate + D-Glyceraldehyde 3-phosphate. Reaction R01068.
Step 5: Glycerone phosphate <=> D-Glyceraldehyde 3-phosphate. D-Glyceraldehyde 3-phosphate <=> Glycerone phosphate (R01015, EC 5.3.1.1). Catalysed by triosephosphate isomerase (TIM): tpiA (KHA79_12870).
Step 6: D-Glyceraldehyde 3-phosphate <=> 3-Phospho-D-glyceroyl phosphate. D-Glyceraldehyde 3-phosphate + Orthophosphate + NAD+ <=> 3-Phospho-D-glyceroyl phosphate + NADH + H+ (R01061, EC 1.2.1.12). Catalysed by glyceraldehyde 3-phosphate dehydrogenase (phosphorylating): gap (KHA79_04185).
Step 7: 3-Phospho-D-glyceroyl phosphate <=> 3-Phospho-D-glycerate. ATP + 3-Phospho-D-glycerate <=> ADP + 3-Phospho-D-glyceroyl phosphate (R01512, EC 2.7.2.3). Catalysed by phosphoglycerate kinase: KHA79_04220.
Step 8: 3-Phospho-D-glycerate <=> 2-Phospho-D-glycerate. 2-Phospho-D-glycerate <=> 3-Phospho-D-glycerate (R01518, EC 5.4.2.11). Catalysed by 2,3-bisphosphoglycerate-dependent phosphoglycerate mutase: gpmA (KHA79_06705).
Step 9: 2-Phospho-D-glycerate <=> Phosphoenolpyruvate. 2-Phospho-D-glycerate <=> Phosphoenolpyruvate + H2O (R00658, EC 4.2.1.11). Catalysed by enolase 1/2/3: eno (KHA79_08745).
Step 10: Phosphoenolpyruvate => Pyruvate. ATP + Pyruvate <=> ADP + Phosphoenolpyruvate (R00200, EC 2.7.1.40). Catalysed by pyruvate kinase: pyk (KHA79_04230).

Pyruvate oxidation, pyruvate => acetyl-CoA (module M00307, complete in this genome):
Step 1: Pyruvate + Thiamin diphosphate => 2-(alpha-Hydroxyethyl)thiamine diphosphate. Pyruvate + Thiamin diphosphate <=> 2-(alpha-Hydroxyethyl)thiamine diphosphate + CO2 (R00014, EC 1.2.4.1). Catalysed by pyruvate dehydrogenase E1 component: aceE (KHA79_17615).
Step 2: 2-(alpha-Hydroxyethyl)thiamine diphosphate + Enzyme N6-(lipoyl)lysine <=> [Dihydrolipoyllysine-residue acetyltransferase] S-acetyldihydrolipoyllysine + Thiamin diphosphate (R03270, EC 1.2.4.1). Catalysed by pyruvate dehydrogenase E1 component: aceE.
Step 3: [Dihydrolipoyllysine-residue acetyltransferase] S-acetyldihydrolipoyllysine <=> Acetyl-CoA + Enzyme N6-(dihydrolipoyl)lysine. Acetyl-CoA + Enzyme N6-(dihydrolipoyl)lysine <=> CoA + [Dihydrolipoyllysine-residue acetyltransferase] S-acetyldihydrolipoyllysine (R02569, EC 2.3.1.12). Catalysed by pyruvate dehydrogenase E2 component (dihydrolipoyllysine-residue acetyltransferase): aceF (KHA79_17040).
  Alternative to steps 1-3: Pyruvate => Acetyl-CoA. Pyruvate + CoA + NAD+ <=> Acetyl-CoA + CO2 + NADH + H+ (R00209, EC 1.2.1.104). Catalysed by pyruvate dehydrogenase E1 component: aceE; dihydrolipoyl dehydrogenase: lpdA (KHA79_11370), lpdA (KHA79_17035); pyruvate dehydrogenase E2 component (dihydrolipoyllysine-residue acetyltransferase): aceF.
Step 4: Enzyme N6-(dihydrolipoyl)lysine <=> Enzyme N6-(lipoyl)lysine. Enzyme N6-(dihydrolipoyl)lysine + NAD+ <=> Enzyme N6-(lipoyl)lysine + NADH + H+ (R07618, EC 1.8.1.4). Catalysed by dihydrolipoyl dehydrogenase: lpdA.

Further reactions:
  beta-D-Glucose => beta-D-Glucose 6-phosphate. ATP + beta-D-Glucose <=> ADP + beta-D-Glucose 6-phosphate (R01600, EC 2.7.1.2). Catalysed by glucokinase: KHA79_12075.
  alpha-D-Glucose 6-phosphate <=> beta-D-Glucose 6-phosphate (R02739, EC 5.3.1.9). Catalysed by glucose-6-phosphate isomerase: pgi.
  alpha-D-Glucose 6-phosphate <=> beta-D-Fructose 6-phosphate (R02740, EC 5.3.1.9). Catalysed by glucose-6-phosphate isomerase: pgi.
  Acetate => Acetyl-CoA. ATP + Acetate + CoA <=> AMP + Diphosphate + Acetyl-CoA (R00235, EC 6.2.1.1). Catalysed by acetyl-CoA synthetase: acs (KHA79_19210).
  Ethanol <=> Acetaldehyde. Ethanol + NAD+ <=> Acetaldehyde + NADH + H+ (R00754, EC 1.1.1.1). Catalysed by alcohol dehydrogenase, propanol-preferring: adhP (KHA79_00150).

Modules complete in this genome:
  Glycolysis, core module involving three-carbon compounds (M00002)
  Glycolysis (Embden-Meyerhof pathway), glucose => pyruvate (M00001)
  Pyruvate oxidation, pyruvate => acetyl-CoA (M00307)
